RNA processing > RNA 3'-end processing > mRNA polyadenylation > Cleavage Stimulatory Factor (CstF) complex > component CstF50
Lactuca sativa, MapMan bin assignment (PLAZA 5.0)

Identifier: 16.3.1.3.3
Parent bin: RNA processing > RNA 3'-end processing > mRNA polyadenylation > Cleavage Stimulatory Factor (CstF) complex

Genes assigned to this bin (1):
- Lsat_1_v5_gn_5_23620
